Oxidative phosphorylation in Moschus moschiferus

Class: Energy metabolism. Proteins placed by automatic annotation (unreviewed entries).

Member: cytochrome-c oxidase (EC 7.1.1.9). Genes: COX1 (MmMt_p003, D2SQ21)
  4 Fe(II)-[cytochrome c] + O2 + 8 H(+)(in) = 4 Fe(III)-[cytochrome c] + 2 H2O + 4 H(+)(out) [RHEA:11436]
Other members. Genes: COX6A2 (A0A8C6CL19), ENSMMSG00000002793.1 (A0A8C6CM51), ENSMMSG00000005274.1 (A0A8C6CV68), ENSMMSG00000005652.1 (A0A8C6CW98), ENSMMSG00000004556.1 (A0A8C6CWQ7), ENSMMSG00000005062.1 (A0A8C6CXT5), ENSMMSG00000003007.1 (A0A8C6CXT7), COX8A (A0A8C6D304), COX8C (A0A8C6DAK8), ENSMMSG00000009859.1 (A0A8C6DAW1), ENSMMSG00000009953.1 (A0A8C6DB52), ENSMMSG00000011921.1 (A0A8C6DHD1), COX4I1 (A0A8C6DIL8), COX6A1 (A0A8C6DPZ2), ENSMMSG00000015792.1 (A0A8C6DTM9), ENSMMSG00000013189.1 (A0A8C6DVM6), ENSMMSG00000013423.1 (A0A8C6DX30), COX4I2 (A0A8C6DX41), ENSMMSG00000018330.1 (A0A8C6E430), ENSMMSG00000019398.1 (A0A8C6E4X0), ENSMMSG00000000541.1 (A0A8C6FEP3), ENSMMSG00000004792.1 (A0A8C6FHC5), ENSMMSG00000005018.1 (A0A8C6FHU2), ENSMMSG00000008781.1 (A0A8C6FK67), ENSMMSG00000004320.1 (A0A8C6FQ72), ENSMMSG00000002049.1 (A0A8C6FQ90), ENSMMSG00000021187.1 (A0A8C6FSZ8), ENSMMSG00000022890.1 (A0A8C6FXY8), ENSMMSG00000023269.1 (A0A8C6FZF4), COX7B2 (A0A8C6FZR0), ENSMMSG00000023716.1 (A0A8C6G0X3), ENSMMSG00000024495.1 (A0A8C6G459)
